Organism: Colletotrichum higginsianum IMI 349063. Proteins placed by automatic annotation (unreviewed entries).

Other members. Genes: CH63R_09435 (H1V2R9), CH63R_10706 (H1V4B3), CH63R_04117 (H1VA69)

Pathway: oxidative phosphorylation (energy metabolism) in Colletotrichum higginsianum IMI 349063.
